Redox homeostasis > tocopherol biosynthesis > phytyl-phosphate kinase (VTE6)
Triticum turgidum, MapMan bin assignment (PLAZA 5.0)

Identifier: 10.6.8
Parent bin: Redox homeostasis > tocopherol biosynthesis

Genes assigned to this bin (1):
- TRITD3Bv1G167620
